AGORA2 Polynesia massiliensis MS3: Purine catabolism
Organism: Polynesia massiliensis MS3
9 reactions and 10 genes.
Reactions are grouped by the subsystem they have in other AGORA2 strains.

reaction | equation | compartment | EC | gene rule | PMID
5aizc decarboxylase | 5-amino-1-(5-phospho-D-ribosyl)imidazole-4-carboxylate + proton -> 5-amino-1-(5-phospho-D-ribosyl)imidazole + Carbon dioxide | cytoplasm | 4.1.1.21 | (unknown gene and Polynesia_massiliensis_MS3.RAST.CDS.6315) or Polynesia_massiliensis_MS3.RAST.CDS.6315 | -
adenosine hydrolase | Adenosine + Water -> Adenine + D-ribose | cytoplasm | 3.2.2.8 | Polynesia_massiliensis_MS3.RAST.CDS.1414 or Polynesia_massiliensis_MS3.RAST.CDS.1475 or Polynesia_massiliensis_MS3.RAST.CDS.6989 | -
Purine-Nucleoside Phosphorylase (Deoxyadenosine) | 2-deoxyadenosine + hydrogenphosphate <-> 2-Deoxy-D-ribose 1-phosphate + Adenine | cytoplasm | 2.4.2.1 | Polynesia_massiliensis_MS3.RAST.CDS.2512 or Polynesia_massiliensis_MS3.RAST.CDS.2379 | -
Purine-Nucleoside Phosphorylase (Deoxyguanosine) | Deoxyguanosine + hydrogenphosphate <-> 2-Deoxy-D-ribose 1-phosphate + Guanine | cytoplasm | 2.4.2.1, 2.4.2.4 | Polynesia_massiliensis_MS3.RAST.CDS.2512 or Polynesia_massiliensis_MS3.RAST.CDS.2379 | -
Purine-Nucleoside Phosphorylase (Deoxyinosine) | Deoxyinosine + hydrogenphosphate <-> 2-Deoxy-D-ribose 1-phosphate + Hypoxanthine | cytoplasm | 2.4.2.1, 2.4.2.4 | Polynesia_massiliensis_MS3.RAST.CDS.2512 or Polynesia_massiliensis_MS3.RAST.CDS.2379 | -
Purine-Nucleoside Phosphorylase (Inosine) | Inosine + hydrogenphosphate <-> Hypoxanthine + alpha-D-Ribose 1-phosphate | cytoplasm | 2.4.2.1, 2.4.2.15 | Polynesia_massiliensis_MS3.RAST.CDS.2512 or Polynesia_massiliensis_MS3.RAST.CDS.2379 | -
Purine-Nucleoside Phosphorylase (Guanosine) | Guanosine + hydrogenphosphate <-> Guanine + alpha-D-Ribose 1-phosphate | cytoplasm | 2.4.2.1, 2.4.2.15 | Polynesia_massiliensis_MS3.RAST.CDS.2512 or Polynesia_massiliensis_MS3.RAST.CDS.2379 | -
5-Nucleotidase (IMP) | Water + IMP -> Inosine + hydrogenphosphate | cytoplasm | 3.1.3.5, 3.1.3.99 | Polynesia_massiliensis_MS3.RAST.CDS.2770 or Polynesia_massiliensis_MS3.RAST.CDS.7370 or Polynesia_massiliensis_MS3.RAST.CDS.4304 | -
Xanthine phosphoribosyltransferase, reversible | Diphosphate + Xanthosine 5-phosphate <-> 5-Phospho-alpha-D-ribose 1-diphosphate + Xanthine | cytoplasm | 2.4.2.22, 2.4.2.8 | Polynesia_massiliensis_MS3.RAST.CDS.4408 | -